CTP biosynthesis via salvage pathway in Spiroplasma helicoides

Class: Pyrimidine metabolism. Proteins placed by automatic annotation (unreviewed entries).

Sub-pathway: CTP from cytidine
Step 1 of 3: uridine/cytidine kinase (EC 2.7.1.48). Genes: udk (SHELI_v1c06140, A0A1B3SKW5)
  cytidine + ATP = CMP + ADP + H(+) [RHEA:24674]
  uridine + ATP = UMP + ADP + H(+) [RHEA:16825]
